Organism: Allosediminivita pacifica. Proteins placed by automatic annotation (unreviewed entries).

Sub-pathway: GDP-L-fucose from GDP-alpha-D-mannose
Step 2 of 2: GDP-L-fucose synthase (EC 1.1.1.271). Genes: fcl (C8N44_13410, A0A2T6A968)
  GDP-beta-L-fucose + NADP(+) = GDP-4-dehydro-alpha-D-rhamnose + NADPH + H(+) [RHEA:18885]

Pathway: GDP-L-fucose biosynthesis via de novo pathway (nucleotide-sugar biosynthesis) in Allosediminivita pacifica.
